Organism: Allium sativum
Source: MapMan bin assignment (PLAZA 5.0)

Genes assigned to this bin (2):
- Asa4G02933
- Asa7G06873

MapMan bin: Carbohydrate metabolism > sucrose metabolism > biosynthesis > cytosolic fructose-1,6-bisphosphatase
Identifier: 3.1.2.3
Parent bin: Carbohydrate metabolism > sucrose metabolism > biosynthesis
